Organism: Quercus lobata
Source: MapMan bin assignment (PLAZA 5.0)

Genes assigned to this bin (2):
- LOC115968170 (glutamate--tRNA ligase, chloroplastic/mitochondrial-like)
- QL04p064927

MapMan bin: Coenzyme metabolism > tetrapyrrol biosynthesis > 5-aminolevulinic acid formation > glutamyl-tRNA synthetase (GluRS)
Identifier: 7.12.1.1
Parent bin: Coenzyme metabolism > tetrapyrrol biosynthesis > 5-aminolevulinic acid formation
